One subsystem of 16bestgem Scytosiphon promiscuus MALE, a genome-scale metabolic model of Scytosiphon promiscuus: 11 reactions and 34 genes.

1. acyl-CoA:glycerone-phosphate O-acyltransferase
   a long-chain fatty acyl-CoA + glycerone phosphate => a 1-long-chain acyl-glycerone 3-phosphate + CoA  (cytosol)
   Genes: (S_promiscuus_M_contig30_9614_1) or (S_promiscuus_M_contig46_13896_1) or (S_promiscuus_M_contig50_15049_1)

2. 1-acyl-glycerone-3-phosphate:long-chain-alcohol O-3-phospho-2-oxopropanyltransferase
   a 1-long-chain acyl-glycerone 3-phosphate + a long-chain fatty alcohol => a 1-alkyl-glycerone 3-phosphate + a long-chain fatty acid + H+  (cytosol)
   Genes: (S_promiscuus_M_contig85_18583_1 and S_promiscuus_M_contig85_18585_1) or (S_promiscuus_M_contig85_18586_1 and S_promiscuus_M_contig31_10130_1 and S_promiscuus_M_contig85_18589_1 and S_promiscuus_M_contig85_18585_1 and S_promiscuus_M_contig85_18583_1 and S_promiscuus_M_contig85_18587_1 and S_promiscuus_M_contig85_18588_1)

3. acyl/alkyl-DHAP reductase
   a 1-alkyl-glycerone 3-phosphate + NADPH + H+ => a 1-alkyl-sn-glycerol 3-phosphate + NADP+  (cytosol)
   Genes: S_promiscuus_M_contig4_12593_1

4. ATP:choline phosphotransferase
   choline + ATP => H+ + phosphocholine + ADP  (cytosol)
   Genes: (S_promiscuus_M_contig23_6791_1) or (S_promiscuus_M_contig14_3078_1) or (S_promiscuus_M_contig10_925_1) or (S_promiscuus_M_contig51_15134_1) or (S_promiscuus_M_contig14_3078_1 and S_promiscuus_M_contig51_15134_1) or (S_promiscuus_M_contig16_3459_1)

5. CTP:choline-phosphate cytidylyltransferase
   CTP + phosphocholine + H+ => CDP-choline + diphosphate  (cytosol)
   Genes: (S_promiscuus_M_contig11_1716_1) or (S_promiscuus_M_contig14_2807_1)

6. diacylglycerol cholinephosphotransferase
   a 2-acyl-1-alkyl-sn-glycerol + CDP-choline => a plasmanylcholine + CMP + H+  (cytosol)
   Genes: (S_promiscuus_M_contig4_12414_1) or (S_promiscuus_M_contig20_5791_1) or (S_promiscuus_M_contig46_13830_1) or (S_promiscuus_M_contig2_4990_1)

7. ATP:ethanolamine O-phosphotransferase
   ethanolamine + ATP => H+ + O-phosphoethanolamine + ADP  (cytosol)
   Genes: (S_promiscuus_M_contig23_6791_1) or (S_promiscuus_M_contig14_3078_1) or (S_promiscuus_M_contig51_15134_1) or (S_promiscuus_M_contig10_925_1) or (S_promiscuus_M_contig14_3078_1 and S_promiscuus_M_contig51_15134_1) or (S_promiscuus_M_contig16_3459_1)

8. CTP:ethanolamine-phosphate cytidylyltransferase
   H+ + O-phosphoethanolamine + CTP => CDP-ethanolamine + diphosphate  (cytosol)
   Genes: S_promiscuus_M_contig24_6931_1

9. ethanolaminephosphotransferase
   CDP-ethanolamine + a 2-acyl-1-alkyl-sn-glycerol => CMP + H+ + a plasmanylethanolamine  (cytosol)
   Genes: (S_promiscuus_M_contig46_13830_1) or (S_promiscuus_M_contig2_4990_1) or (S_promiscuus_M_contig21_6177_1)

10. RXN-17730
   a 2-acyl-1-alkyl-sn-glycerol 3-phosphate + H2O => a 2-acyl-1-alkyl-sn-glycerol + phosphate  (cytosol)
   Genes: (S_promiscuus_M_contig10_1019_1) or (S_promiscuus_M_contig77_17797_1 and S_promiscuus_M_contig77_17798_1 and S_promiscuus_M_contig77_17796_1) or (S_promiscuus_M_contig26_7618_1) or (S_promiscuus_M_contig35_10894_1) or (S_promiscuus_M_contig33_10481_1 and S_promiscuus_M_contig42_13122_1) or (S_promiscuus_M_contig5_14700_1) or (S_promiscuus_M_contig77_17798_1) or (S_promiscuus_M_contig42_13122_1) or (S_promiscuus_M_contig33_10481_1)

11. RXN-17734
   a plasmenylethanolamine + H2O => a 2-acyl-1-Z-alk-1-enyl-sn-glycerol + O-phosphoethanolamine + H+  (cytosol)
   Genes: S_promiscuus_M_contig3_8713_1

Subsystem: plasmalogen biosynthesis I (aerobic)